Organism: Niabella ginsenosidivorans. Proteins placed by automatic annotation (unreviewed entries).

Sub-pathway: (S)-tetrahydrodipicolinate from L-aspartate
Step 1 of 4: aspartate kinase (EC 2.7.2.4). Genes: A8C56_05675 (A0A1A9HYT4), A8C56_10675 (A0A1A9I188)
  L-aspartate + ATP = 4-phospho-L-aspartate + ADP [RHEA:23776]
Step 1 of 4: aspartate kinase (EC 2.7.2.4); homoserine dehydrogenase (EC 1.1.1.3). Genes: A8C56_03915 (A0A1A9I0M7)
  L-aspartate + ATP = 4-phospho-L-aspartate + ADP [RHEA:23776]
  L-homoserine + NADP(+) = L-aspartate 4-semialdehyde + NADPH + H(+) [RHEA:15761]
  L-homoserine + NAD(+) = L-aspartate 4-semialdehyde + NADH + H(+) [RHEA:15757]
Step 2 of 4: aspartate-semialdehyde dehydrogenase (EC 1.2.1.11). Genes: asd (A8C56_18270, A0A1A9I7I5)
  L-aspartate 4-semialdehyde + phosphate + NADP(+) = 4-phospho-L-aspartate + NADPH + H(+) [RHEA:24284]
Step 3 of 4: 4-hydroxy-tetrahydrodipicolinate synthase (EC 4.3.3.7). Genes: dapA (A8C56_08060, A0A1A9I2Z8)
  L-aspartate 4-semialdehyde + pyruvate = (2S,4S)-4-hydroxy-2,3,4,5-tetrahydrodipicolinate + H2O + H(+) [RHEA:34171]

Sub-pathway: DL-2,6-diaminopimelate from LL-2,6-diaminopimelate
Step 1 of 1: diaminopimelate epimerase (EC 5.1.1.7). Genes: dapF (A8C56_11085, A0A1A9I416)
  (2S,6S)-2,6-diaminopimelate = meso-2,6-diaminopimelate [RHEA:15393]

Sub-pathway: L-lysine from DL-2,6-diaminopimelate
Step 1 of 1: diaminopimelate decarboxylase (EC 4.1.1.20). Genes: lysA (A8C56_15460, A0A1A9I645)
  meso-2,6-diaminopimelate + H(+) = L-lysine + CO2 [RHEA:15101]

Pathway: L-lysine biosynthesis via DAP pathway (amino-acid biosynthesis) in Niabella ginsenosidivorans.
